Organism: Xenorhabdus szentirmaii DSM 16338. Proteins placed by automatic annotation (unreviewed entries).

Member: 3-deoxy-manno-octulosonate-8-phosphatase (EC 3.1.3.45). Genes: kdsC (XSR1_20242, W1IXV2)
  3-deoxy-alpha-D-manno-2-octulosonate-8-phosphate + H2O = 3-deoxy-alpha-D-manno-oct-2-ulosonate + phosphate [RHEA:11500]
Member: 3-deoxy-8-phosphooctulonate synthase (EC 2.5.1.55). Genes: kdsA (XSR1_120054, W1ISB8)
  D-arabinose 5-phosphate + phosphoenolpyruvate + H2O = 3-deoxy-alpha-D-manno-2-octulosonate-8-phosphate + phosphate [RHEA:14053]
Member: UDP-4-amino-4-deoxy-L-arabinose formyltransferase (EC 2.1.2.13); UDP-glucuronic acid oxidase (UDP-4-keto-hexauronic acid decarboxylating) (EC 1.1.1.305). Genes: pbgP (XSR1_10299, W1ISP6)
  UDP-4-amino-4-deoxy-beta-L-arabinose + (6R)-10-formyltetrahydrofolate = UDP-4-deoxy-4-formamido-beta-L-arabinose + (6S)-5,6,7,8-tetrahydrofolate + H(+) [RHEA:24706]
  UDP-alpha-D-glucuronate + NAD(+) = UDP-beta-L-threo-pentopyranos-4-ulose + CO2 + NADH [RHEA:24702]
Member: UDP-4-amino-4-deoxy-L-arabinose aminotransferase (EC 2.6.1.87). Genes: pgbP (XSR1_10301, W1IUG7)
  UDP-4-amino-4-deoxy-beta-L-arabinose + 2-oxoglutarate = UDP-beta-L-threo-pentopyranos-4-ulose + L-glutamate [RHEA:24710]
Member: undecaprenyl-phosphate 4-deoxy-4-formamido-L-arabinose transferase (EC 2.4.2.53). Genes: pbgP (XSR1_10300, W1IQZ8)
  UDP-4-deoxy-4-formamido-beta-L-arabinose + di-trans,octa-cis-undecaprenyl phosphate = 4-deoxy-4-formamido-alpha-L-arabinopyranosyl di-trans,octa-cis-undecaprenyl phosphate + UDP [RHEA:27722]
Member: 4-deoxy-4-formamido-L-arabinose-phosphoundecaprenol deformylase (EC 3.5.1.n3). Genes: pbgP (XSR1_10298, W1IQU6)
  4-deoxy-4-formamido-alpha-L-arabinopyranosyl di-trans,octa-cis-undecaprenyl phosphate + H2O = 4-amino-4-deoxy-alpha-L-arabinopyranosyl di-trans,octa-cis-undecaprenyl phosphate + formate [RHEA:27734]
Member: Kdo2-lipid IVA acyltransferase (EC 2.3.1.241). Genes: htrB (XSR1_590017, W1J537)
  an alpha-Kdo-(2->4)-alpha-Kdo-(2->6)-lipid IVA + a fatty acyl-[ACP] = an alpha-Kdo-(2->4)-alpha-Kdo-(2->6)-(acyl)-lipid IVA + holo-[ACP] [RHEA:69396]
Member: acyl-Kdo2-lipid IVA acyltransferase (EC 2.3.1.243). Genes: msbB (XSR1_470008, W1J1A0)
  an alpha-Kdo-(2->4)-alpha-Kdo-(2->6)-(acyl)-lipid IVA + a fatty acyl-[ACP] = an alpha-Kdo-(2->4)-alpha-Kdo-(2->6)-lipid A + holo-[ACP] [RHEA:69400]
Member: Kdo2-lipid A phosphotransferase (EC 2.7.4.29). Genes: yeiU (XSR1_180013, W1IU69)
  an alpha-Kdo-(2->4)-alpha-Kdo-(2->6)-lipid A + di-trans,octa-cis-undecaprenyl diphosphate = an alpha-D-Kdo-(2->4)-alpha-D-Kdo-(2->6)-lipid A 1-diphosphate + di-trans,octa-cis-undecaprenyl phosphate [RHEA:74291]
Other members. Genes: arnF (XSR1_10296, W1IUG2)

Pathway: lipopolysaccharide biosynthesis (bacterial outer membrane biogenesis) in Xenorhabdus szentirmaii DSM 16338.
